Organism: Ceratophyllum demersum
Source: MapMan bin assignment (PLAZA 5.0)

Genes assigned to this bin (2):
- CDE04G3638
- CDE07G0828

MapMan bin: RNA processing > pre-mRNA splicing > U2-type-intron-specific major spliceosome > U2 small nuclear ribonucleoprotein particle (snRNP) > splicing factor 3B complex > component SF3B4
Identifier: 16.2.1.2.4.4
Parent bin: RNA processing > pre-mRNA splicing > U2-type-intron-specific major spliceosome > U2 small nuclear ribonucleoprotein particle (snRNP) > splicing factor 3B complex
